UMP biosynthesis via salvage pathway in Faecalibacillus faecis

Class: Pyrimidine metabolism. Proteins placed by automatic annotation (unreviewed entries).

Sub-pathway: UMP from uracil
Step 1 of 1: uracil phosphoribosyltransferase (EC 2.4.2.9). Genes: upp (C7U55_08950, A0A2T3FWX7)
  UMP + diphosphate = 5-phospho-alpha-D-ribose 1-diphosphate + uracil [RHEA:13017]

Sub-pathway: UMP from uridine
Step 1 of 1: uridine/cytidine kinase (EC 2.7.1.48). Genes: udk (C7U55_08155, A0A2T3FXM6)
  uridine + ATP = UMP + ADP + H(+) [RHEA:16825]
  cytidine + ATP = CMP + ADP + H(+) [RHEA:24674]
